EMBL GEMs Ruania albidiflava DSM 18029: Transport, Outer Membrane Porin
Organism: Ruania albidiflava DSM 18029
52 reactions and 1 gene.
The model file names no subsystems; reactions are grouped by the subsystem or pathway that their identifiers have in BiGG, VMH, KEGG or MetaCyc, so a group may be only a fragment of its pathway.

1. 3 hydroxyphenylacetic acid transport via diffusion extracellular to periplasm
   3 Hydroxyphenylacetic acid [extracellular space] ⇌ 3 Hydroxyphenylacetic acid [periplasm]
   Genes: WP_022918037.1

2. LalaDgluMdap (tripeptide) transport via diffusion (extracellular to periplasm)
   L-alanine-D-glutamate-meso-2,6-diaminoheptanedioate [extracellular space] ⇌ L-alanine-D-glutamate-meso-2,6-diaminoheptanedioate [periplasm]

3. N-Acetyl-D-glucosamine transport via diffusion (extracellular to periplasm)
   N-Acetyl-D-glucosamine [extracellular space] ⇌ N-Acetyl-D-glucosamine [periplasm]

4. Adenine transport via diffusion (extracellular to periplasm)
   Adenine [extracellular space] ⇌ Adenine [periplasm]

5. AMP transport via diffusion (extracellular to periplasm)
   AMP [extracellular space] ⇌ AMP [periplasm]

6. GlcNAc-anhMurNAc transport via diffusion (extracellular to periplasm)
   N-Acetyl-D-glucosamine(anhydrous)N-Acetylmuramic acid [extracellular space] ⇌ N-Acetyl-D-glucosamine(anhydrous)N-Acetylmuramic acid [periplasm]

7. L-arginine transport via diffusion (extracellular to periplasm)
   L-Arginine [extracellular space] ⇌ L-Arginine [periplasm]

8. Arsenite transport via diffusion (extracellular to periplasm)
   Arsenite [extracellular space] ⇌ Arsenite [periplasm]

9. L-aspartate transport via diffusion (extracellular to periplasm)
   L-Aspartate [extracellular space] ⇌ L-Aspartate [periplasm]

10. Butanesulfonate transport via diffusion (extracellular to periplasm)
   Butanesulfonate [extracellular space] ⇌ Butanesulfonate [periplasm]

11. Cadmium (Cd+2) transport via diffusion (extracellular to periplasm)
   Cadmium [extracellular space] ⇌ Cadmium [periplasm]

12. L-Cysteinylglycine transport via diffusion (extracellular to periplasm)
   Cys-Gly [extracellular space] ⇌ Cys-Gly [periplasm]

13. Choline transport via diffusion (extracellular to periplasm)
   Choline [extracellular space] ⇌ Choline [periplasm]

14. Cellobiose transport transport via diffusion extracellular to periplasm
   Cellobiose [extracellular space] ⇌ Cellobiose [periplasm]
   Genes: WP_022918037.1

15. Cellobiose transport via permease
   Cellobiose [periplasm] → Cellobiose [cytosol]

16. CMP transport via diffusion (extracellular to periplasm)
   CMP [extracellular space] ⇌ CMP [periplasm]

17. L-carnitine transport via diffusion (extracellular to periplasm)
   L-Carnitine [extracellular space] ⇌ L-Carnitine [periplasm]

18. Copper (Cu+1) transport via diffusion (extracellular to periplasm)
   Cu+ [extracellular space] ⇌ Cu+ [periplasm]

19. Cytidine transport via diffusion (extracellular to periplasm)
   Cytidine [extracellular space] ⇌ Cytidine [periplasm]

20. D-Alanine transport via diffusion (extracellular to periplasm)
   D-Alanine [extracellular space] ⇌ D-Alanine [periplasm]

21. DAMP transport via diffusion (extracellular to periplasm)
   DAMP [extracellular space] ⇌ DAMP [periplasm]

22. D-arabinose transport via diffusion (extracellular to periplasm)
   D Arabinose [extracellular space] ⇌ D Arabinose [periplasm]
   Genes: WP_022918037.1

23. DCMP transport via diffusion (extracellular to periplasm)
   DCMP [extracellular space] ⇌ DCMP [periplasm]

24. DGMP transport via diffusion (extracellular to periplasm)
   DGMP [extracellular space] ⇌ DGMP [periplasm]

25. Deoxyguanosine transport via diffusion (extracellular to periplasm)
   Deoxyguanosine [extracellular space] ⇌ Deoxyguanosine [periplasm]

26. DTMP transport via diffusion (extracellular to periplasm)
   DTMP [extracellular space] ⇌ DTMP [periplasm]

27. Ethanesulfonate transport via diffusion (extracellular to periplasm)
   Ethanesulfonate [extracellular space] ⇌ Ethanesulfonate [periplasm]

28. Glycine betaine transport via diffusion (extracellular to periplasm)
   Glycine betaine [extracellular space] ⇌ Glycine betaine [periplasm]

29. GMP transport via diffusion (extracellular to periplasm)
   GMP [extracellular space] ⇌ GMP [periplasm]

30. Guanosine transport via diffusion (extracellular to periplasm)
   Guanosine [extracellular space] ⇌ Guanosine [periplasm]

31. H2O transport via diffusion (extracellular to periplasm)
   H2O [extracellular space] ⇌ H2O [periplasm]
   Genes: none (spontaneous)

32. Mercury (Hg+2) transport via diffusion (extracellular to periplasm)
   Hg2+ [extracellular space] ⇌ Hg2+ [periplasm]

33. L-histidine transport via diffusion (extracellular to periplasm)
   L-Histidine [extracellular space] ⇌ L-Histidine [periplasm]

34. IMP transport via diffusion (extracellular to periplasm)
   IMP [extracellular space] ⇌ IMP [periplasm]

35. Isethionate transport via diffusion (extracellular to periplasm)
   Isethionic acid [extracellular space] ⇌ Isethionic acid [periplasm]

36. L-lysine transport via diffusion (extracellular to periplasm)
   L-Lysine [extracellular space] ⇌ L-Lysine [periplasm]

37. Magnesium (Mg+2) transport via diffusion (extracellular to periplasm)
   Magnesium [extracellular space] ⇌ Magnesium [periplasm]

38. Ammonia transport via diffusion (extracellular to periplasm)
   Ammonium [extracellular space] ⇌ Ammonium [periplasm]
   Genes: none (spontaneous)

39. L-Prolinylglycine transport via diffusion (extracellular to periplasm)
   L-Prolinylglycine [extracellular space] ⇌ L-Prolinylglycine [periplasm]

40. Putrescine transport via diffusion (extracellular to periplasm)
   Putrescine [extracellular space] ⇌ Putrescine [periplasm]

41. Raffinose transport transport via diffusion extracellular to periplasm
   Raffinose [extracellular space] ⇌ Raffinose [periplasm]
   Genes: WP_022918037.1

42. Ribose transport via diffusion (extracellular to periplasm)
   D-Ribose [extracellular space] ⇌ D-Ribose [periplasm]

43. Salicin transport transport via diffusion extracellular to periplasm
   Salicin [extracellular space] ⇌ Salicin [periplasm]
   Genes: WP_022918037.1

44. Sucrose transport transport via diffusion (extracellular to periplasm)
   Sucrose [extracellular space] ⇌ Sucrose [periplasm]

45. Thymidine transport via diffusion (extracellular to periplasm)
   Thymidine [extracellular space] ⇌ Thymidine [periplasm]

46. L-threonine transport via diffusion (extracellular to periplasm)
   L-Threonine [extracellular space] ⇌ L-Threonine [periplasm]

47. UMP transport via diffusion (extracellular to periplasm)
   UMP [extracellular space] ⇌ UMP [periplasm]

48. Uracil transport via diffusion (extracellular to periplasm)
   Uracil [extracellular space] ⇌ Uracil [periplasm]

49. Xanthine transport via diffusion (extracellular to periplasm)
   Xanthine [extracellular space] ⇌ Xanthine [periplasm]

50. XMP transport via diffusion (extracellular to periplasm)
   Xanthosine 5'-phosphate [extracellular space] ⇌ Xanthosine 5'-phosphate [periplasm]

51. Xanthosine transport via diffusion (extracellular to periplasm)
   Xanthosine [extracellular space] ⇌ Xanthosine [periplasm]

52. D-xylose transport via diffusion (extracellular to periplasm)
   D-Xylose [extracellular space] ⇌ D-Xylose [periplasm]